Organism: Fundulus heteroclitus. Proteins placed by automatic annotation (unreviewed entries).

Sub-pathway: 7,8-dihydroneopterin triphosphate from GTP
Step 1 of 1: GTP cyclohydrolase I (EC 3.5.4.16). Genes: ENSFHEG00000006549.1 (A0A3Q2QEG3)
  GTP + H2O = 7,8-dihydroneopterin 3'-triphosphate + formate + H(+) [RHEA:17473]

Pathway: 7,8-dihydroneopterin triphosphate biosynthesis (cofactor biosynthesis) in Fundulus heteroclitus.
